Tetrahydrofolate biosynthesis in Aquicoccus porphyridii

Class: Cofactor biosynthesis. Proteins placed by automatic annotation (unreviewed entries).

Sub-pathway: 7,8-dihydrofolate from 2-amino-4-hydroxy-6-hydroxymethyl-7,8-dihydropteridine diphosphate and 4-aminobenzoate
Step 1 of 2: dihydropteroate synthase (EC 2.5.1.15). Genes: folP (FLO80_16925, A0A5A9Z4H9)
  (7,8-dihydropterin-6-yl)methyl diphosphate + 4-aminobenzoate = 7,8-dihydropteroate + diphosphate [RHEA:19949]
Step 2 of 2: tetrahydrofolate synthase (EC 6.3.2.17); dihydrofolate synthase (EC 6.3.2.12). Genes: FLO80_06250 (A0A5A9ZK83)
  (6S)-5,6,7,8-tetrahydrofolyl-(gamma-L-Glu)(n) + L-glutamate + ATP = (6S)-5,6,7,8-tetrahydrofolyl-(gamma-L-Glu)(n+1) + ADP + phosphate + H(+) [RHEA:10580]
  7,8-dihydropteroate + L-glutamate + ATP = 7,8-dihydrofolate + ADP + phosphate + H(+) [RHEA:23584]
  10-formyltetrahydrofolyl-(gamma-L-Glu)(n) + L-glutamate + ATP = 10-formyltetrahydrofolyl-(gamma-L-Glu)(n+1) + ADP + phosphate + H(+) [RHEA:51904]
  (6R)-5,10-methylenetetrahydrofolyl-(gamma-L-Glu)(n) + L-glutamate + ATP = (6R)-5,10-methylenetetrahydrofolyl-(gamma-L-Glu)(n+1) + ADP + phosphate + H(+) [RHEA:51912]

Not placed at a step:
Other members. Genes: FLO80_22225 (A0A5A9YVS2), folK (FLO80_14730, A0A5A9Z691)
